Organism: Capsicum baccatum. Proteins placed by automatic annotation (unreviewed entries).

Member: cytochrome-c oxidase (EC 7.1.1.9). Genes: CQW23_35432 (A0A2G2UVY6), CQW23_23179 (A0A2G2VR73), CQW23_15264 (A0A2G2WLJ4), CQW23_00978 (A0A2G2XM97)
  4 Fe(II)-[cytochrome c] + O2 + 8 H(+)(in) = 4 Fe(III)-[cytochrome c] + 2 H2O + 4 H(+)(out) [RHEA:11436]

Pathway: oxidative phosphorylation (energy metabolism) in Capsicum baccatum.
